Organism: Ensifer oleiphilus. Proteins placed by automatic annotation (unreviewed entries).

Member: enoyl-[acyl-carrier-protein] reductase (NADH) (EC 1.3.1.9). Genes: fabI (HT585_00700, A0A7Y6Q1G6), fabI (HT585_26145, A0A7Y6QB59), fabI (HT585_04110, A0A7Y6ULZ8)
  a 2,3-saturated acyl-[ACP] + NAD(+) = a (2E)-enoyl-[ACP] + NADH + H(+) [RHEA:10240]
Member: beta-ketoacyl-[acyl-carrier-protein] synthase III (EC 2.3.1.180). Genes: fabH (HT585_06125, A0A7Y6Q3V9)
  malonyl-[ACP] + acetyl-CoA + H(+) = 3-oxobutanoyl-[ACP] + CO2 + CoA [RHEA:12080]
Member: 3-hydroxyacyl-[acyl-carrier-protein] dehydratase (EC 4.2.1.59); trans-2-decenoyl-[acyl-carrier-protein] isomerase (EC 5.3.3.14). Genes: fabA (HT585_00710, A0A7Y6Q1I4)
  a (3R)-hydroxyacyl-[ACP] = a (2E)-enoyl-[ACP] + H2O [RHEA:13097]
  (3R)-hydroxydecanoyl-[ACP] = (2E)-decenoyl-[ACP] + H2O [RHEA:41860]
  (2E)-decenoyl-[ACP] = (3Z)-decenoyl-[ACP] [RHEA:23568]
Member: 3-oxoacyl-[acyl-carrier-protein] reductase (EC 1.1.1.100). Genes: fabG (HT585_05685, A0A7Y6Q3F1)
  a (3R)-hydroxyacyl-[ACP] + NADP(+) = a 3-oxoacyl-[ACP] + NADPH + H(+) [RHEA:17397]
Member: beta-ketoacyl-[acyl-carrier-protein] synthase I (EC 2.3.1.41); beta-ketoacyl-[acyl-carrier-protein] synthase II (EC 2.3.1.179). Genes: fabF (HT585_05695, A0A7Y6ULQ1)
  a fatty acyl-[ACP] + malonyl-[ACP] + H(+) = a 3-oxoacyl-[ACP] + holo-[ACP] + CO2 [RHEA:22836]
  (9Z)-hexadecenoyl-[ACP] + malonyl-[ACP] + H(+) = 3-oxo-(11Z)-octadecenoyl-[ACP] + holo-[ACP] + CO2 [RHEA:55040]
Other members. Genes: HT585_06670 (A0A7Y6Q427), HT585_17290 (A0A7Y6Q7X1), acpP (HT585_05690, A0A7Y6ULV0)

Pathway: fatty acid biosynthesis (lipid metabolism) in Ensifer oleiphilus.
